Organism: Novosphingobium sediminis. Proteins placed by automatic annotation (unreviewed entries).

Member: preQ1 synthase (EC 1.7.1.13). Genes: queF (NSE01_09370, A0A512AHB5)
  7-aminomethyl-7-carbaguanine + 2 NADP(+) = 7-cyano-7-carbaguanine + 2 NADPH + 3 H(+) [RHEA:13409]
Member: tRNA-guanosine(34) preQ1 transglycosylase (EC 2.4.2.29). Genes: tgt (NSE01_06260, A0A512AGH7)
  7-aminomethyl-7-carbaguanine + guanosine(34) in tRNA = 7-aminomethyl-7-carbaguanosine(34) in tRNA + guanine [RHEA:24104]
Member: S-adenosylmethionine:tRNA ribosyltransferase-isomerase (EC 2.4.99.17). Genes: queA (NSE01_06290, A0A512AGK7)
  7-aminomethyl-7-carbaguanosine(34) in tRNA + S-adenosyl-L-methionine = epoxyqueuosine(34) in tRNA + adenine + L-methionine + 2 H(+) [RHEA:32155]
Member: epoxyqueuosine reductase (EC 1.17.99.6). Genes: queG (NSE01_13330, A0A512AII3)
  epoxyqueuosine(34) in tRNA + AH2 = queuosine(34) in tRNA + A + H2O [RHEA:32159]

Pathway: tRNA-queuosine biosynthesis (trna modification) in Novosphingobium sediminis.
